Pathway: Toluene degradation - Treponema primitia
KEGG pathway tpi00623
Organism: Treponema primitia (Prokaryotes > Bacteria > Spirochaetota > Treponema)
The steps and any description are KEGG's general ones. This genome's genes are matched to them by orthology.
Class: Metabolism > Xenobiotics biodegradation and metabolism

Reactions:
* 3-Chloro-2-methyldienelactone => 3-Chloro-2-methylmaleylacetate. 3-Chloro-2-methyldienelactone + H2O <=> 3-Chloro-2-methylmaleylacetate (R09220, EC 3.1.1.45). Catalysed by carboxymethylenebutenolidase: TREPR_2877.
* 2-Chloro-5-methyl-cis-dienelactone => 2-Chloro-5-methylmaleylacetate. 2-Chloro-5-methyl-cis-dienelactone + H2O <=> 2-Chloro-5-methylmaleylacetate (R09222, EC 3.1.1.45). Catalysed by carboxymethylenebutenolidase: TREPR_2877.
